Organism: Nyctibius grandis. Proteins placed by automatic annotation (unreviewed entries).

Sub-pathway: D-fructose 6-phosphate from N-acetylneuraminate
Step 4 of 5: N-acetylglucosamine-6-phosphate deacetylase (EC 3.5.1.25). Genes: Amdhd2 (NYCGRA_R00742, A0A7L2GH66)
  N-acetyl-D-glucosamine 6-phosphate + H2O = D-glucosamine 6-phosphate + acetate [RHEA:22936]

Pathway: N-acetylneuraminate degradation (amino-sugar metabolism) in Nyctibius grandis.
